RNA processing > RNA modification > tRNA maturation > tRNA pseudouridylation > tRNA pseudouridine synthase (TruD)
Marchantia polymorpha, MapMan bin assignment (MapMan store resource 538)

Identifier: 16.2.4.8.3
Parent bin: RNA processing > RNA modification > tRNA maturation > tRNA pseudouridylation

Genes assigned to this bin (1):
- mapoly0092s0013
